Organism: Streptomyces roseirectus. Proteins placed by automatic annotation (unreviewed entries).

Other members. Genes: hpnD (IAG44_06215, A0A7H0I8F9)

Pathway: phytoene biosynthesis (carotenoid biosynthesis) in Streptomyces roseirectus.
